Organism: Mucilaginibacter gracilis. Proteins placed by automatic annotation (unreviewed entries).

Sub-pathway: 5-aminolevulinate from L-glutamyl-tRNA(Glu)
Step 1 of 2: glutamyl-tRNA reductase (EC 1.2.1.70). Genes: hemA (BDD43_5294, A0A495J984)
  (S)-4-amino-5-oxopentanoate + tRNA(Glu) + NADP(+) = L-glutamyl-tRNA(Glu) + NADPH + H(+) [RHEA:12344]
Step 2 of 2: glutamate-1-semialdehyde 2,1-aminomutase (EC 5.4.3.8). Genes: hemL (BDD43_5290, A0A495J9F8)
  (S)-4-amino-5-oxopentanoate = 5-aminolevulinate [RHEA:14265]

Sub-pathway: coproporphyrinogen-III from 5-aminolevulinate
Step 1 of 4: porphobilinogen synthase (EC 4.2.1.24). Genes: BDD43_5291 (A0A495J7S0)
  2 5-aminolevulinate = porphobilinogen + 2 H2O + H(+) [RHEA:24064]
Step 4 of 4: uroporphyrinogen decarboxylase (EC 4.1.1.37). Genes: hemE (BDD43_5286, A0A495J7R2)
  uroporphyrinogen III + 4 H(+) = coproporphyrinogen III + 4 CO2 [RHEA:19865]

Sub-pathway: protoporphyrinogen-IX from coproporphyrinogen-III (AdoMet route)
Step 1 of 1: coproporphyrinogen dehydrogenase (EC 1.3.98.3). Genes: BDD43_3777 (A0A495J3N9)
  coproporphyrinogen III + 2 S-adenosyl-L-methionine = protoporphyrinogen IX + 2 5'-deoxyadenosine + 2 L-methionine + 2 CO2 [RHEA:15425]

Sub-pathway: protoporphyrin-IX from protoporphyrinogen-IX
Step 1 of 1. Genes: BDD43_5285 (A0A495JAE3)
  protoporphyrinogen IX + 3 A = protoporphyrin IX + 3 AH2 [RHEA:62000]

Pathway: protoporphyrin-IX biosynthesis (porphyrin-containing compound metabolism) in Mucilaginibacter gracilis.
